Gut microbiome atlas model msp_1048, a genome-scale metabolic model of unclassified Lachnoclostridium (metagenomic species pangenome msp_1048): subsystems with one or two reactions
The model file names no subsystems; reactions are grouped by the subsystem or pathway that their identifiers have in BiGG, VMH, KEGG or MetaCyc, so a group may be only a fragment of its pathway.

(aminomethyl)phosphonate degradation
- H2O + PPi -> 2 Phosphate + 2 H+ in the cytosol. Pyrophosphate phosphohydrolase (EC 3.6.1.1), no gene assigned.

pyruvate fermentation to acetate and lactate I
- NAD + CoA + Pyruvate -> NADH + CO2 + Acetyl-CoA in the cytosol. pyruvate:NAD+ 2-oxidoreductase (CoA-acetylating) (EC 1.2.4.1, 1.8.1.4, 2.3.1.12, 1.2.1.51), no gene assigned.

Taurine and hypotaurine metabolism
- Phosphate + Acetyl-CoA + H+ <-> CoA + Acetylphosphate in the cytosol. Acetyl-CoA:orthophosphate acetyltransferase (EC 2.3.1.8), no gene assigned.
- ADP + Acetylphosphate -> ATP + Acetate + H+ in the cytosol. ATP:acetate phosphotransferase (EC 2.7.2.1, 2.7.2.15), no gene assigned.

superoxide radicals degradation
- 2 O2- -> O2 + H2O2 in the cytosol. Superoxide:superoxide oxidoreductase (EC 1.15.1.1), no gene assigned.

glucose and glucose-1-phosphate degradation
- H2O + Glucose-1-phosphate -> Phosphate + D-Glucose + H+ in the cytosol. D-Glucose-1-phosphate phosphohydrolase (EC 3.1.3.10), no gene assigned.

Carbon fixation pathways in prokaryotes
- Acetyl-CoA + Oxaloacetate -> (3S)-Citryl-CoA in the cytosol. (3S)-Citryl-CoA oxaloacetate-lyase (EC 4.1.3.34), no gene assigned.

Synthesis and degradation of ketone bodies
- HMG-CoA <-> Acetyl-CoA + Acetoacetate in the cytosol. (S)-3-Hydroxy-3-methylglutaryl-CoA acetoacetate-lyase (EC 4.1.3.4), no gene assigned.
- Succinyl-CoA + Acetoacetate <-> Succinate + Acetoacetyl-CoA in the cytosol. Succinyl-CoA:3-oxo-acid CoA-transferase (EC 2.8.3.5), no gene assigned.

Sulfur metabolism
- H2O + 3-phosphoadenylylsulfate -> Phosphate + H+ + APS in the cytosol. 3'-Phospho-5'-adenylyl sulfate 3'(2')-phosphohydrolase (EC 3.1.3.7), no gene assigned.
- H2O + O2 + S -> H+ + Sulfite in the cytosol. Sulfur:oxygen oxidoreductase (EC 1.13.11.18), no gene assigned.

S-methyl-5-thio-alpha-D-ribose 1-phosphate degradation II
- MTTL + O-Acetyl-L-homoserine -> Acetate + L-Methionine + H+ in the cytosol. O-Acetyl-L-homoserine acetate-lyase (adding methanethiol) (EC 2.5.1.49, 4.2.99.10), no gene assigned.

pentose phosphate pathway (oxidative branch) I
- NADP + D-glucose-6-phosphate <-> NADPH + H+ + 6-phospho-D-glucono-1-5-lactone in the cytosol. D-Glucose-6-phosphate:NADP+ 1-oxoreductase (EC 1.1.1.49), no gene assigned.

beta-Alanine metabolism
- Acrylyl-CoA + FADH2 -> FAD + Propionyl-CoA in the cytosol. Propanoyl-CoA:(acceptor) 2,3-oxidoreductase (EC 1.3.99.3), no gene assigned.

glycerol degradation V
- Phosphoenolpyruvate + Glycerone -> Pyruvate + Glycerone-phosphate in the cytosol. Phosphoenolpyruvate:glycerone phosphotransferase (EC 2.7.1.121), no gene assigned.

Biotin metabolism
- PPi + Biotinyl-5-AMP -> ATP + H+ + BIOT in the cytosol. Biotin:CoA ligase (AMP-forming) (EC 6.2.1.11, 6.3.4.9, 6.3.4.10, 6.3.4.11, 6.3.4.15), no gene assigned.
- Biotinyl-5-AMP + Apo-[carboxylase] -> AMP + Holo-[carboxylase] in the cytosol. Biotinyl-5'-AMP:apo-[carboxylase] ligase (AMP-forming) (EC 6.3.4.9, 6.3.4.10, 6.3.4.11, 6.3.4.15), no gene assigned.

Fatty acid elongation
- CoA + 3-Oxohexanoyl-CoA -> Acetyl-CoA + Butyryl-CoA in the cytosol. Acetyl-CoA:acetyl-CoA C-acetyltransferase (EC 2.3.1.9, 2.3.1.16), no gene assigned.

succinoglycan biosynthesis
- UDP-galactose + Undecaprenylphosphate <-> UMP + alpha-D-Galactosyl-diphosphoundecaprenol in the cytosol. UDP galactose:undecaprenyl-phosphate galactose phosphotransferase (EC 2.7.8.6), no gene assigned.

4-hydroxyphenylacetate degradation
- 4-Hydroxy-2-ketopimelate <-> Pyruvate + 4-Oxobutanoate in the cytosol. 4-hydroxy-2-oxo-heptandioate succinate semialdehyde-lyase (EC 4.1.2.-), no gene assigned.

L-idonate degradation
- NADH + H+ + 5-Dehydrogluconate -> NAD + GLCN in the cytosol. D-Gluconate:NAD+ 5-oxidoreductase (EC 1.1.1.69), no gene assigned.
- NADPH + H+ + 5-Dehydrogluconate -> NADP + GLCN in the cytosol. D-Gluconate:NADP+ 5-oxidoreductase (EC 1.1.1.69), no gene assigned.

sedoheptulose bisphosphate bypass
- ATP + Sedoheptulose7-phosphate -> ADP + Sedoheptulose 1,7-bisphosphate in the cytosol. ATP:Sedoheptulose 7-phosphate 1-phosphotransferase (EC 2.7.1.11), no gene assigned.

Caprolactam degradation
- NADH + H+ + Cyclohexanone -> NAD + Hexalin in the cytosol. cyclohexanol:NAD+ oxidoreductase (EC 1.1.1.90, 1.1.1.245), no gene assigned.
- H2O + 2-Oxepanone -> H+ + 6-Hydroxyhexanoate in the cytosol. epsilon-Caprolactone lactonohydrolase (EC 3.1.1.17), no gene assigned.

C5-Branched dibasic acid metabolism
- H+ + cis-Aconitate -> CO2 + Itaconate in the cytosol. cis-Aconitate carboxy-lyase (EC 4.1.1.6), no gene assigned.

L-lysine biosynthesis I
- Pyruvate + L-Aspartate4-semialdehyde -> 2 H2O + H+ + Dihydrodipicolinate in the cytosol. L-Aspartate-4-semialdehyde hydro-lyase (adding pyruvate and (EC 4.2.1.52), no gene assigned.

Polyketide sugar unit biosynthesis
- 2-Oxoglutarate + dTDP-4-amino-4,6-dideoxy-D-glucose -> L-Glutamate + dTDP-4-oxo-6-deoxy-D-glucose in the cytosol. dTDP-4-amino-4,6-dideoxy-D-glucose:2-oxoglutarate aminotransferase (EC 2.6.1.33), no gene assigned.

D-Glutamine and D-glutamate metabolism
- ATP + L-Alanine + UDP-MurNAc -> ADP + Phosphate + H+ + UDP-N-acetylmuramoyl-L-alanine in the cytosol. UDP-N-acetylmuramate:L-alanine ligase (ADP-forming) (EC 6.3.2.8), no gene assigned.
- ATP + D-Glutamate + UDP-N-acetylmuramoyl-L-alanine -> ADP + Phosphate + H+ + UDP-N-acetylmuramoyl-L-alanyl-D-glutamate in the cytosol. UDP-N-acetylmuramoyl-L-alanine:D-glutamate ligase(ADP-forming) (EC 6.3.2.9), no gene assigned.

superpathway of pentose and pentitol degradation
- D-Arabinonate -> H2O + 2-Dehydro-3-deoxy-D-xylonate in the cytosol. D-Arabinonate hydro-lyase (EC 4.2.1.5), no gene assigned.

superpathway of seleno-compound metabolism
- O-Acetyl-L-serine + Selenide <-> Acetate + H+ + Selenocysteine in the cytosol. O3-Acetyl-L-serine acetate-lyase (adding hydrogen sulfide) (EC 2.5.1.47), no gene assigned.

enterobacterial common antigen biosynthesis
- 2-Oxoglutarate + dTDP-4-amino-4,6-dideoxy-D-galactose -> L-Glutamate + dTDP-4-oxo-6-deoxy-D-glucose in the cytosol. dTDP-4-amino-4,6-dideoxy-D-galactose:2-oxoglutarate aminotransferase (EC 2.6.1.59, 2.6.1.33), no gene assigned.
- UDP-N-acetylglucosamine + Undecaprenylphosphate <-> UMP + Undecaprenyl diphospho N-acetyl-glucosamine in the cytosol. UDP-N-acetylglucosamine:undecaprenylphosphate N-acetylglucosamine -1-phosphate transferase (EC 2.7.8.33), no gene assigned.

Lipopolysaccharide biosynthesis
- UDP-2,3-bis(3-hydroxytetradecanoyl)glucosamine + Lipid X <-> UDP + Lipid A disaccharide in the cytosol. UDP-2,3-bis(3-hydroxytetradecanoyl)-beta-D-glucosamine:2,3-bis-(3- (EC 2.4.1.182), no gene assigned.

lactose degradation II
- H2O + 3-Ketolactose -> beta-D-Glucose + 3-Keto-beta-D-galactose in the cytosol. 3-Ketolactose galactohydrolase (EC 3.2.1.23), no gene assigned.

Styrene degradation
- H2O + Acrylamide -> NH3 + Acrylate in the cytosol. AMID5 (EC 3.5.1.4), no gene assigned.

acetyl-CoA fermentation to butanoate II
- NADPH + H+ + Acetoacetyl-CoA -> NADP + 3-Hydroxybutanoyl-CoA in the cytosol. (S)-3-Hydroxybutanoyl-CoA:NADP+ oxidoreductase (EC 1.1.1.157), no gene assigned.

Butirosin and neomycin biosynthesis
- NADH + FMN + H+ -> NAD + FMNH2 in the cytosol. FMNH2:NAD+ oxidoreductase (EC 1.5.1.29), no gene assigned.
- NADPH + FMN + H+ -> NADP + FMNH2 in the cytosol. FMNH2:NADP+ oxidoreductase (EC 1.5.1.29), no gene assigned.

Biosynthesis of ansamycins
- ribose-5-phosphate + Aminofructose 6-phosphate -> Sedoheptulose7-phosphate + Iminoerythrose 4-phosphate in the cytosol. sedoheptulose-7-phosphate:D-glyceraldehyde-3-phosphate (EC 2.2.1.1), no gene assigned.

Biosynthesis of vancomycin group antibiotics
- S-Adenosyl-L-methionine + dTDP-3-amino-2,3,6-trideoxy-D-threo-hexopyranos-4-ulose -> S-Adenosyl-homocysteine + H+ + dTDP-3-amino-2,3,6-trideoxy-C-methyl-D-erythro-hexopyranos-4-ulose in the cytosol. rxn04476, no gene assigned.

Naphthalene degradation
- NADH + H+ + 1-Naphthaldehyde -> NAD + 1-Naphthalenemethanol in the cytosol. alcohol:NAD+ oxidoreductase (EC 1.1.1.1), no gene assigned.
- NADH + H+ + 2-Naphthaldehyde -> NAD + (2-Naphthyl)methanol in the cytosol. alcohol:NAD+ oxidoreductase (EC 1.1.1.1), no gene assigned.

adenosylcobalamin biosynthesis II (aerobic)
- S-Adenosyl-homocysteine + H+ + Precorrin 2 -> S-Adenosyl-L-methionine + Precorrin 1 in the cytosol. S-adenosyl-L-methionine:precorrin-1 C-methyltransferase (EC 2.1.1.107), no gene assigned.
- S-Adenosyl-homocysteine + H+ + Precorrin 1 -> S-Adenosyl-L-methionine + UroporphyrinogenIII in the cytosol. S-adenosyl-L-methionine:uroporphyrinogen-III C-methyltransferase (EC 2.1.1.107), no gene assigned.

oxalate degradation II
- Oxalate + Formyl-CoA <-> Formate + Oxalyl-CoA in the cytosol. formyl-CoA:oxalate CoA-transferase (EC 2.8.3.16), no gene assigned.

long-chain fatty acid activation
- ATP + CoA + H+ + Myristic acid -> PPi + AMP + Myristoyl-CoA in the cytosol. fatty-acid--CoA ligase (tetradecanoate) (EC 6.2.1.3), no gene assigned.

N-Glycan biosynthesis
- GDP-mannose + Dolichyl phosphate <-> GDP + Dolichyl phosphate D-mannose in the cytosol. GDPmannose:dolichyl-phosphate O-beta-D-mannosyltransferase (EC 2.4.1.83), no gene assigned.

Ether lipid metabolism
- Acyl-CoA + 1-Alkyl-sn-glycero-3-phosphate -> CoA + 2-Acyl-1-alkyl-sn-glycero-3-phosphate in the cytosol. Acetyl-CoA:1-alkyl-sn-glycero-3-phosphate 2-O-acetyltransferase (EC 2.3.1.51), no gene assigned.

Glycosphingolipid biosynthesis - ganglio series
- H2O + GM2 -> N-Acetyl-D-chondrosamine + GM3 in the cytosol. N-Acetyl-D-galactosaminyl-(N-acetylneuraminyl)-D-galactosyl-D- (EC 3.2.1.52), no gene assigned.

UREA CYCLE
- 2 ATP + NH3 + H2CO3 -> 2 ADP + Phosphate + H+ + Carbamoylphosphate in the cytosol. rxn07456 (EC 6.3.5.5), no gene assigned.

vancomycin resistance I
- H2O + Ala-Ala <-> 2 D-Alanine in the cytosol. D-Ala-D-Ala dipeptidase (EC 3.4.13.22, 3.4.17.14), no gene assigned.

Biosynthesis of unsaturated fatty acids
- NADPH + H+ + 3-Oxostearoyl-CoA -> NADP + 3-Hydroxystearoyl-CoA in the cytosol. rxn07573 (EC 1.1.1.-), no gene assigned.

superpathway of cytosolic glycolysis (plants), pyruvate dehydrogenase and TCA cycle
- NAD + CoA + 2-Oxoglutarate -> NADH + CO2 + Succinyl-CoA in the cytosol. 2-Oxogluterate dehydrogenase (EC 1.2.4.2, 1.8.1.4, 2.3.1.61), no gene assigned.

superpathway of fatty acid biosynthesis II (plant)
- NADH + H+ + (2E)-Hexadecenoyl-[acp] -> NAD + Palmitoyl-ACP in the cytosol. enoyl-[acyl-carrier-protein] reductase (NADH) (n-C16:0) (EC 1.3.1.9), no gene assigned.

superpathway of branched chain amino acid biosynthesis
- NADPH + H+ + 2-Aceto-2-hydroxybutanoate -> NADP + 2,3-Dihydroxy-3-methylvalerate in the cytosol. ketol-acid reductoisomerase (2-Acetolactate) (EC 1.1.1.86), no gene assigned.

spermine and spermidine degradation I
- Acetyl-CoA + Spermidine -> CoA + H+ + N1-Acetylspermidine in the cytosol. Spermidine acetyltransferase (EC 2.3.1.57), no gene assigned.

superpathway of phospholipid biosynthesis I (bacteria)
- Glycerol-3-phosphate + strcoa -> CoA + 1-octadecanoyl-sn-glycerol 3-phosphate in the cytosol. stearoyl-glycerol-3-phosphate O-acyltransferase (EC 2.3.1.15), no gene assigned.

fructoselysine and psicoselysine degradation
- ATP + fructoselysine -> ADP + Fructoselysine 6-phosphate in the cytosol. rxn11510 (EC 2.7.1.-), no gene assigned.

Drug metabolism - cytochrome P450
- GSH + Aldophosphamide <-> H2O + 4-Glutathionyl cyclophosphamide in the cytosol. aldophosphamide:glutathione R-transferase (EC 2.5.1.18), no gene assigned.

Fluorobenzoate degradation
- GSH + R-CN <-> H+ + HCN + R-S-Glutathione in the cytosol. Glutathione S-transferase (EC 2.5.1.18), no gene assigned.

sulfide oxidation III (persulfide dioxygenase)
- H2O + O2 + S-Sulfanylglutathione -> GSH + Sulfite in the cytosol. S-sulfanylglutathione:oxygen oxidoreductase (EC 1.13.11.18), no gene assigned.

ketogluconate metabolism
- NADP + L-Sorbosonate <-> NADPH + H+ + 2,5-diketo-D-gluconate in the cytosol. 2-dehydro-L-idonate:NADP+ 5-oxidoreductase (EC 1.1.1.274), no gene assigned.

ATP biosynthesis
- ADP [cytosol] + Phosphate [cytosol] + 4 H+ [extracellularC] -> H2O [cytosol] + ATP [cytosol] + 3 H+ [cytosol]. ATP synthase (four protons for one ATP) (periplasm) (EC 3.6.3.14, 7.1.2.2), no gene assigned.

L-leucine degradation I
- ADP + Phosphate + Isovaleryl-CoA -> ATP + CoA + Isovaleric acid in the cytosol. 4-Methyl-2-oxopentanoate:NAD+ oxidoreductase (EC 1.2.1.25), no gene assigned.